A KEGG organism pathway
Organism: Colobus angolensis palliatus (Angola colobus) (Eukaryotes > Animals > Mammals > Primates)
The steps and any description are KEGG's general ones. This genome's genes are matched to them by orthology.

Interactions and regulation (reference wiring, genes placed by orthology):
* BMP2/BMP4/BMP6 activates BMPR1A/BMPR1B/ACVR1.
* BMPR1A/BMPR1B/ACVR1 activates SMAD1/SMAD5/SMAD9 by phosphorylation.
* BMPR1A/BMPR1B/ACVR1 binds BMPR2/ACVR2A and the complex of HJV + NEO1.
* The complex of SMAD4 + SMAD1/SMAD5/SMAD9 induces expression of HAMP.
* The complex of Fe3+ + 105523412 [TF] activates TFRC.
* TFRC activates the complex of TFR2 + HFE.
* The complex of TFR2 + HFE binds HJV.
* Fe3+ binds 105523412 [TF].
* NEO1 binds HJV.
* RGMA/RGMB binds BMPR1A/BMPR1B/ACVR1.
* SMAD1/SMAD5/SMAD9 activates SMAD4.
* HFE binds TFR2.
* GREM1/GREM2 inhibits BMP2 group (BMP2, BMP4, BMP5, BMP6, BMP7, BMP8B, GDF5, GDF6, GDF7, 105521177 [BMP8]).
* BMP2 group activates BMPR2/AMHR2.
* 105506012 [NBL1] inhibits BMP2 group.
* CHRD inhibits BMP2 group.
* BMP2/BMP4 activates BMPR1A/BMPR1B/ACVR1.
* NOG inhibits BMP2 group.
* BAMBI inhibits BMPR1A/BMPR1B/ACVR1.
* The complex of SMAD4 + SMAD1/SMAD5/SMAD9 induces expression of ID1/ID2/ID3.
* MAPK3/MAPK1 inhibits SMAD1/SMAD5/SMAD9 and SMAD2/SMAD3.
* SMAD2/SMAD3 activates SMAD4.
* TMEM53 inhibits SMAD1/SMAD5/SMAD9.
* LEMD3 inhibits SMAD1/SMAD5/SMAD9 and SMAD2/SMAD3.
* THBS1 inhibits LTBP1.
* LTBP1 inhibits TGFB1/TGFB2/TGFB3.
* TGFB1/TGFB2/TGFB3 activates TGFBR2.
* TGFBR2 activates RHOC/RHOA and PPP2R1B group (PPP2R1B, PPP2R1A, PPP2CB, PPP2CA).
* PPP2R1B group activates RPS6KB2/RPS6KB1 by dephosphorylation.
* RHOC/RHOA activates ROCK1.
* DCN inhibits TGFB1/TGFB2/TGFB3.
* IFNG indirectly activates SMAD6.
* SMAD6 inhibits SMAD2/SMAD3 and SMAD1/SMAD5/SMAD9.
* SMAD6 binds SMURF2/SMURF1.
* SMURF2/SMURF1 inhibits the complex of TGFBR2 + TGFBR1.
* TNF indirectly activates SMAD6.
* BAMBI inhibits TGFBR1.
* TGFBR1 activates SMAD2/SMAD3 by phosphorylation.
* ZFYVE9/ZFYVE16 dissociates from SMAD2/SMAD3.
* The complex of SMAD4 + SMAD2/SMAD3 activates the complex of TFDP1 + E2F4/E2F5 + RBL1.
* The complex of TFDP1 + E2F4/E2F5 + RBL1 represses expression of MYC.
* MYC inhibits CDKN2B.
* The complex of SKP1/105508650 [SKP1] + CUL1 + RBX1 inhibits SMAD2/SMAD3.
* SKI binds the complex of NCOR1 + SKIL + HDAC2/HDAC1 + SIN3A.
* The complex of SKI + NCOR1 + SKIL + HDAC2/HDAC1 + SIN3A inhibits SMAD4.
* FMOD inhibits TGFB1/TGFB2/TGFB3.
* EMP3 binds TGFBR2.
* LRRC32/NRROS activates TGFB1/TGFB2/TGFB3 by binding.
* TGIF1/TGIF2 inhibits SMAD2/SMAD3.
* The complex of SP1 + CREBBP/EP300 induces expression of CDKN2B.
* FST inhibits INHBA/INHBC/INHBE.
* INHBA/INHBC/INHBE activates ACVR2A/ACVR2B.
* INHBA/INHBC/INHBE inhibits TGFB1/TGFB2/TGFB3 and NODAL.
* NODAL activates ACVR2A/ACVR2B.
* 105516700 [LEFTY] inhibits TGFB1/TGFB2/TGFB3 and NODAL.
* IGSF1 inhibits ACVR1/ACVR1B.
* ACVR1/ACVR1B activates SMAD2/SMAD3 by phosphorylation.
* BAMBI inhibits ACVR1/ACVR1B.
* ACVR1B/ACVR1C activates SMAD2/SMAD3 by phosphorylation.
* The complex of SMAD4 + SMAD2/SMAD3 induces expression of PITX2.

Genes:
* 105508650: S-phase kinase-associated protein 1-like isoform X1 [K03094]
* SKP1 (105518214): S-phase kinase-associated protein 1 [K03094]
* TNF (105513728): tumor necrosis factor [K03156]
* CUL1 (105511282): cullin-1 [K03347]
* PPP2R1B (105501007): serine/threonine-protein phosphatase 2A 65 kDa regulatory subunit A beta isoform isoform X1 [K03456]
* PPP2R1A (105514683): serine/threonine-protein phosphatase 2A 65 kDa regulatory subunit A alpha isoform [K03456]
* RBX1 (105527741): E3 ubiquitin-protein ligase RBX1 isoform X1 [K03868; EC 2.3.2.32]
* MAPK3 (105505634): mitogen-activated protein kinase 3 isoform X1 [K04371; EC 2.7.11.24]
* MAPK1 (105515489): mitogen-activated protein kinase 1 [K04371; EC 2.7.11.24]
* MYC (105509076): myc proto-oncogene protein [K04377]
* PPP2CB (105513620): serine/threonine-protein phosphatase 2A catalytic subunit beta isoform [K04382; EC 3.1.3.16]
* PPP2CA (105518213): serine/threonine-protein phosphatase 2A catalytic subunit alpha isoform isoform X1 [K04382; EC 3.1.3.16]
* TGFBR2 (105525773): TGF-beta receptor type-2 isoform X1 [K04388; EC 2.7.11.30]
* CREBBP (105517600): CREB-binding protein [K04498; EC 2.3.1.48]
* EP300 (105527738): LOW QUALITY PROTEIN: histone acetyltransferase p300 [K04498; EC 2.3.1.48]
* SMAD2 (105517011): mothers against decapentaplegic homolog 2 isoform X1 [K04500]
* SMAD4 (105502346): mothers against decapentaplegic homolog 4 [K04501]
* RHOC (105505346): rho-related GTP-binding protein RhoC isoform X1 [K04513]
* RHOA (105509706): transforming protein RhoA isoform X1 [K04513]
* ROCK1 (105523045): rho-associated protein kinase 1 [K04514; EC 2.7.11.39]
* NCOR1 (105523186): nuclear receptor co-repressor 1 [K04650]
* CHRD (105514455): chordin [K04657]
* NOG (105520129): noggin [K04658]
* DCN (105505716): decorin [K04660]
* FST (105509859): follistatin isoform X1 [K04661]
* BMP4 (105525983): bone morphogenetic protein 4 [K04662]
* BMP5 (105524793): bone morphogenetic protein 5 [K04663]
* GDF5 (105502552): growth differentiation factor 5 [K04664]
* NODAL (105501477): nodal [K04666]
* INHBA (105513583): inhibin beta A chain [K04667]
* 105516700: left-right determination factor 1 [K04668]
* ACVR2A (105512596): activin receptor type-2A isoform X1 [K04670; EC 2.7.11.30]
* BMPR2 (105517394): bone morphogenetic protein receptor type-2 [K04671; EC 2.7.11.30]
* AMHR2 (105503569): anti-Muellerian hormone type-2 receptor isoform X1 [K04672; EC 2.7.11.30]
* BMPR1A (105517748): bone morphogenetic protein receptor type-1A [K04673; EC 2.7.11.30]
* TGFBR1 (105509956): TGF-beta receptor type-1 [K04674; EC 2.7.11.30]
* ACVR1 (105516845): activin receptor type-1 [K04675; EC 2.7.11.30]
* SMAD1 (105522424): mothers against decapentaplegic homolog 1 [K04676]
* SMAD6 (105510665): mothers against decapentaplegic homolog 6 [K04677]
* SMURF2 (105503018): E3 ubiquitin-protein ligase SMURF2 [K04678; EC 2.3.2.26]
* SMURF1 (105513113): E3 ubiquitin-protein ligase SMURF1 [K04678; EC 2.3.2.26]
* ZFYVE9 (105500740): zinc finger FYVE domain-containing protein 9 [K04679]
* ZFYVE16 (105506257): zinc finger FYVE domain-containing protein 16 [K04679]
* ID1 (105524735): DNA-binding protein inhibitor ID1 [K04680]
* RBL1 (105502609): retinoblastoma-like protein 1 [K04681]
* E2F4 (105504630): transcription factor E2F4/5 [K04682]
* E2F5 (105508265): transcription factor E2F4/5 [K04682]
* TFDP1 (105505932): transcription factor Dp-1 [K04683]
* SP1 (105503673): transcription factor Sp1 [K04684]
* CDKN2B (105503429): cyclin-dependent kinase 4 inhibitor B isoform X1 [K04685]
* PITX2 (105514427): paired-like homeodomain transcription factor 2 [K04686]
* IFNG (105502648): interferon gamma [K04687]
* RPS6KB2 (105512091): ribosomal protein S6 kinase beta-2 [K04688; EC 2.7.11.1]
* RPS6KB1 (105520079): ribosomal protein S6 kinase beta-1 isoform X1 [K04688; EC 2.7.11.1]
* HDAC2 (105506760): histone deacetylase 2 isoform X1 [K06067; EC 3.5.1.98]
* HDAC1 (105521274): histone deacetylase 1 [K06067; EC 3.5.1.98]
* TFRC (105525564): transferrin receptor protein 1 [K06503]
* NEO1 (105505220): neogenin [K06766]
* FBN1 (105502183): fibrillin-1 [K06825]
* RGMB (105513469): RGM domain family member B [K06847]
* FMOD (105504366): fibromodulin [K08121]
* BAMBI (105516871): BMP and activin membrane-bound inhibitor [K10162]
* SIN3A (105505141): paired amphipathic helix protein Sin3a [K11644]
* TGFB1 (105507882): transforming growth factor beta-1 [K13375]
* TGFB2 (105502787): transforming growth factor beta-2 isoform X1 [K13376]
* TGFB3 (105517128): transforming growth factor beta-3 [K13377]
* ACVR1B (105503621): activin receptor type-1B isoform X1 [K13567; EC 2.7.11.30]
* ACVR1C (105516847): activin receptor type-1C isoform X1 [K13568; EC 2.7.11.30]
* BMPR1B (105505142): bone morphogenetic protein receptor type-1B isoform X1 [K13578; EC 2.7.11.30]
* ACVR2B (105519880): activin receptor type-2B [K13596; EC 2.7.11.30]
* 105523412: LOW QUALITY PROTEIN: inhibitor of carbonic anhydrase-like [K14736]
* BMP6 (105526615): bone morphogenetic protein 6 [K16620]
* BMP7 (105507968): bone morphogenetic protein 7 isoform X1 [K16621]
* BMP8B (105521168): bone morphogenetic protein 8 [K16622]
* 105521177: bone morphogenetic protein 8 [K16622]
* SMAD5 (105506953): mothers against decapentaplegic homolog 5 [K16790]
* SMAD9 (105512539): mothers against decapentaplegic homolog 9 [K16791]
* THBS1 (105504981): thrombospondin-1 [K16857]
* ID2 (105525342): DNA-binding protein inhibitor ID2 [K17693]
* ID3 (105514295): DNA-binding protein inhibitor ID3 [K17694]
* SKIL (105516723): Ski-like protein [K18499]
* TGIF1 (105523069): homeobox protein TGIF1 [K19383]
* LEMD3 (105502631): inner nuclear membrane protein Man1 [K19410]
* TGIF2 (105502531): homeobox protein TGIF2 [K19553]
* 105506012: neuroblastoma suppressor of tumorigenicity 1 [K19558]
* LTBP1 (105507493): LOW QUALITY PROTEIN: latent-transforming growth factor beta-binding protein 1 [K19559]
* GDF6 (105508195): growth differentiation factor 6 [K20012]
* GDF7 (105517863): growth differentiation factor 7 [K20013]
* BMP2 (105511004): bone morphogenetic protein 2 [K21283]
* INHBC (105500510): inhibin beta C chain [K22688]
* INHBE (105500509): inhibin beta E chain [K22689]
* RGMA (105523228): repulsive guidance molecule A [K23096]
* HJV (105518337): hemojuvelin [K23100]
* HAMP (105515917): hepcidin [K23106]
* GREM1 (105505017): gremlin [K23318]
* GREM2 (105521477): gremlin [K23318]
* THSD4 (105520199): thrombospondin type-1 domain-containing protein 4 isoform X1 [K23377]
* SMAD3 (105510522): mothers against decapentaplegic homolog 3 isoform X1 [K23605]
* TFR2 (105513125): transferrin receptor protein 2 [K23910]
* IGSF1 (105501842): immunoglobulin superfamily member 1 [K26168]
* EMP3 (105514890): epithelial membrane protein 3 [K26257]
* LRRC32 (105509636): transforming growth factor beta activator LRRC32 [K26316]
* NRROS (105525508): transforming growth factor beta activator LRRC33 [K26317]
* SKI (105503941): Ski oncogene [K26503]
* HFE (105526739): hereditary hemochromatosis protein [K26535]
* TMEM53 (105514587): transmembrane protein 53 [K28359]

The pathway described above: TGF-beta signaling pathway - Colobus angolensis palliatus (Angola colobus)
KEGG pathway cang04350
Class: Environmental Information Processing > Signal transduction
